One subsystem of EMBL GEMs Corynebacterium maris DSM 45190, a genome-scale metabolic model of Corynebacterium maris DSM 45190: 4 reactions.
The model file names no subsystems; reactions are grouped by the subsystem or pathway that their identifiers have in BiGG, VMH, KEGG or MetaCyc, so a group may be only a fragment of its pathway.

reaction | equation | compartment | EC | gene rule | PMID
Galactosyltransferase LPS O antigen biosynthesis | Undecaprenyl phosphate + UDPgalactose -> UMP + Undecaprenyl-diphosphate-galactose | cytosol | - | - | -
Rhamnosyl transferase LPS O antigen biosynthesis | DTDP-L-rhamnose + Undecaprenyl-diphosphate-galactose -> DTDP + H+ + Undecaprenyl-diphosphate-galactose-rhamnose | cytosol | - | - | -
Mannosyl transferase LPS O antigen biosynthesis | GDP-D-mannose + Undecaprenyl-diphosphate-galactose-rhamnose -> GDP + H+ + Undecaprenyl-diphosphate-galactose-rhamnose-mannose | cytosol | - | - | -
Abequosyl transferase LPS O antigen biosynthesis | Undecaprenyl-diphosphate-galactose-rhamnose-mannose + CDP-abequose -> CDP + H+ + Undecaprenyl diphosphate galactose-rhamnose-mannose-abequose | cytosol | - | - | -

Subsystem: Lipopolysaccharide Biosynthesis / Recycling